CRISPR-Cas system in Gordonibacter urolithinfaciens DSM 27213T

Genome GCF_900199375.1 (Actinomycetota); 6 of 46 orthologous groups present.

- Cas3, CRISPR-Cas type I system-associated endonuclease/helicase Cas3 (COG1203): BN3560_RS01835 (WP_123649861.1, 765 aa)
- Cas2, CRISPR/Cas system-associated endoribonuclease Cas2 (COG1343): BN3560_RS01805 (WP_096226809.1, 96 aa)
- Cas4, CRISPR/Cas system-associated exonuclease Cas4, RecB family (COG1468): BN3560_RS01815 (WP_096226811.1, 219 aa)
- Cas1, CRISPR-Cas system-associated integrase Cas1 (COG1518): BN3560_RS01810 (WP_096226810.1, 341 aa)
- Cas7, CRISPR-Cas system type I effector complex subunit Cas7,  RAMP superfamily (COG3649): BN3560_RS01820 (WP_096226812.1, 301 aa)
- Cas8c, CRISPR-Cas system type I-C effector complex large subunit Cas8c (COG5941): BN3560_RS01825 (WP_096226813.1, 608 aa)
Not found in this genome: Csm5 (COG1332), Cmr4 (COG1336), Csm3 (COG1337), Cas10 (COG1353), Cmr1 (COG1367), Csm2 (COG1421), Csx1 (COG1517), Csm4 (COG1567), Cas6 (COG1583), Cmr6 (COG1604), Cas5 (COG1688), Cmr3 (COG1769), Cas7 (COG1857), Cas3 (COG2254), Cmr5 (COG3337), Csa3 (COG3415), Cas9 (COG3513), Csm6 (COG4006), Cas4 (COG4343), Cas6a (COG5551), Cas10d (COG5930), Cas12a (COG5931), Cas3f (COG5932), Cas5f (COG5933), Cas6e (COG5934), Cas6f (COG5935), Cas7f (COG5936), Cas8a4 (COG5937), Cas8b1 (COG5938), Cas8b2 (COG5939), Cas8b3 (COG5940), Cas8e (COG5942), Cas8f (COG5943), Cas8g1 (COG5944), Csb1gr7 (COG5945), Csb5gr5 (COG5946), Csc1gr5 (COG5947), Csc2gr7 (COG5948), Cse2gr11 (COG5949), Csx10gr5 (COG5950)
